# CAPN7
Organism: Homo sapiens
Evidence: text mining, prediction, high-throughput screens or automatic expansion of pathway diagrams; not curated as such by hand
Identifier: Q9Y6W3
Protein name: Calpain-7

Text-mined or predicted regulation:
- Transcription factors without a cited paper, each regulates transcription of CAPN7: CTCF [ENCODE-proximal, PAZAR, DoRothEA confidence D]; EGR1 [ENCODE-proximal]; ETS1, FOXA1 [PAZAR, DoRothEA confidence D]; GLYR1 [ReMap, DoRothEA confidence D]